Organism: Chitinophaga agri. Proteins placed by automatic annotation (unreviewed entries).

Sub-pathway: CMP-3-deoxy-D-manno-octulosonate from 3-deoxy-D-manno-octulosonate and CTP
Step 1 of 1: 3-deoxy-manno-octulosonate cytidylyltransferase (EC 2.7.7.38). Genes: kdsB (GWR21_19590, A0A6B9ZJI4)
  3-deoxy-alpha-D-manno-oct-2-ulosonate + CTP = CMP-3-deoxy-beta-D-manno-octulosonate + diphosphate [RHEA:23448]

Pathway: CMP-3-deoxy-D-manno-octulosonate biosynthesis (nucleotide-sugar biosynthesis) in Chitinophaga agri.
